MapMan bin: Solute transport > carrier-mediated transport > APC superfamily > metal cation transporter (NRAMP)
Species: Magnolia biondii
Database: MapMan bin assignment (PLAZA 5.0)
Identifier: 24.2.3.10
Parent bin: Solute transport > carrier-mediated transport > APC superfamily

Genes assigned to this bin (4):
- MBI05_g22091_MAGBIO
- MBI06_g35529_MAGBIO
- MBI08_g41215_MAGBIO
- MBI16_g14439_MAGBIO
